Organism: Ananas comosus
Source: MapMan bin assignment (PLAZA 5.0)

Sulfate (8):
Aco004235 LOC109713104 LOC109711935 LOC109713073 LOC109720987 LOC109713460 Aco009024 LOC109707094

Sulfite detoxification (3):
- Aco003696
- Aco015118
- Aco022860

MapMan bin: Nutrient uptake > sulfur assimilation
Identifier: 25.2
Parent bin: Nutrient uptake
Child terms with annotated genes: Nutrient uptake > sulfur assimilation > sulfate assimilation (8); Nutrient uptake > sulfur assimilation > sulfite detoxification (3)
